Phytohormone action > abscisic acid > perception and signalling > signal transducer (SDIR1)
Oryza sativa ssp. japonica, MapMan bin assignment (PLAZA 5.0)

Identifier: 11.1.2.5
Parent bin: Phytohormone action > abscisic acid > perception and signalling

Genes assigned to this bin (1):
- LOC4332396 (E3 ubiquitin-protein ligase SDIR1)
